MapMan bin: Phytohormone action > abscisic acid > conjugation and degradation
Species: Miscanthus sinensis
Database: MapMan bin assignment (PLAZA 5.0)
Identifier: 11.1.3
Parent bin: Phytohormone action > abscisic acid
Child terms with annotated genes: Phytohormone action > abscisic acid > conjugation and degradation > abscisic acid hydroxylase (6)

Phytohormone action > abscisic acid > conjugation and degradation > abscisic acid hydroxylase (6):
Misin04G207400, Misin08G254600, Misin07G285800, Misin03G202400, Misin07G458600, Misin13G134200
